NAD(+) biosynthesis in Lihuaxuella thermophila

Class: Cofactor biosynthesis. Proteins placed by automatic annotation (unreviewed entries).

Sub-pathway: iminoaspartate from L-aspartate (oxidase route)
Step 1 of 1: L-aspartate oxidase (EC 1.4.3.16). Genes: SAMN05444955_10127 (A0A1H8AAI5)
  L-aspartate + O2 = iminosuccinate + H2O2 [RHEA:25876]

Sub-pathway: nicotinate D-ribonucleotide from nicotinate
Step 1 of 1: nicotinate phosphoribosyltransferase (EC 6.3.4.21). Genes: SAMN05444955_11965 (A0A1H8IVQ6)
  5-phospho-alpha-D-ribose 1-diphosphate + nicotinate + ATP + H2O = nicotinate beta-D-ribonucleotide + ADP + phosphate + diphosphate [RHEA:36163]

Sub-pathway: quinolinate from L-kynurenine
Step 2 of 3: kynureninase (EC 3.7.1.3). Genes: kynU (SAMN05444955_10417, A0A1H8CPQ6)
  L-kynurenine + H2O = anthranilate + L-alanine + H(+) [RHEA:16813]
  3-hydroxy-L-kynurenine + H2O = 3-hydroxyanthranilate + L-alanine + H(+) [RHEA:25143]

Sub-pathway: quinolinate from iminoaspartate
Step 1 of 1: quinolinate synthase (EC 2.5.1.72). Genes: nadA (SAMN05444955_10129, A0A1H8A9T8)
  iminosuccinate + dihydroxyacetone phosphate = quinolinate + phosphate + 2 H2O + H(+) [RHEA:25888]

Sub-pathway: nicotinate D-ribonucleotide from quinolinate
Step 1 of 1: nicotinate-nucleotide diphosphorylase (carboxylating) (EC 2.4.2.19). Genes: SAMN05444955_10128 (A0A1H8AAC7)
  nicotinate beta-D-ribonucleotide + CO2 + diphosphate = quinolinate + 5-phospho-alpha-D-ribose 1-diphosphate + 2 H(+) [RHEA:12733]

Sub-pathway: deamido-NAD(+) from nicotinate D-ribonucleotide
Step 1 of 1: nicotinate-nucleotide adenylyltransferase (EC 2.7.7.18). Genes: nadD (SAMN05444955_10535, A0A1H8D7M3)
  nicotinate beta-D-ribonucleotide + ATP + H(+) = deamido-NAD(+) + diphosphate [RHEA:22860]

Sub-pathway: NAD(+) from deamido-NAD(+) (ammonia route)
Step 1 of 1: NAD(+) synthase (EC 6.3.1.5). Genes: nadE (SAMN05444955_10962, A0A1H8FV08)
  deamido-NAD(+) + NH4(+) + ATP = AMP + diphosphate + NAD(+) + H(+) [RHEA:21188]
